Organism: Mesobacillus selenatarsenatis SF-1. Proteins placed by automatic annotation (unreviewed entries).

Member: tRNA (guanine(46)-N(7))-methyltransferase (EC 2.1.1.33). Genes: trmB (SAMD00020551_0910, A0A0A8WYI6)
  guanosine(46) in tRNA + S-adenosyl-L-methionine = N(7)-methylguanosine(46) in tRNA + S-adenosyl-L-homocysteine [RHEA:42708]

Pathway: N(7)-methylguanine-tRNA biosynthesis (trna modification) in Mesobacillus selenatarsenatis SF-1.
